UDP-alpha-D-glucuronate biosynthesis in Litoreibacter ponti

Class: Nucleotide-sugar biosynthesis. Proteins placed by automatic annotation (unreviewed entries).

Sub-pathway: UDP-alpha-D-glucuronate from UDP-alpha-D-glucose
Step 1 of 1: UDP-glucose 6-dehydrogenase (EC 1.1.1.22). Genes: C8N43_2775 (A0A2T6BPW4)
  UDP-alpha-D-glucose + 2 NAD(+) + H2O = UDP-alpha-D-glucuronate + 2 NADH + 3 H(+) [RHEA:23596]
